# Vesicle trafficking > endocytic trafficking > ESCRT-mediated sorting > ESCRT-I complex > component VPS23

Organism: Magnolia biondii
Source: MapMan bin assignment (PLAZA 5.0)

Genes assigned to this bin (1):
- MBI03_g24839_MAGBIO

Identifier: 22.4.1.1.1
Parent bin: Vesicle trafficking > endocytic trafficking > ESCRT-mediated sorting > ESCRT-I complex
